Clusters of the STRING functional association network
Organism: Pseudoramibacter alactolyticus ATCC 23263

Mixed, incl. Sulfate reduction, and Helix-turn-helix: EFV00608.1, EFV00609.1, EFV00610.1, EFV00611.1, EFV00612.1, EFV00613.1, EFV00614.1, EFV00615.1, EFV00616.1, EFV00617.1, EFV00619.1, EFV00620.1
Mixed, incl. Thioesterase type II, NRPS/PKS/S-FAS, and Protein phosphopantetheinylation: EFV02102.1, EFV02103.1, grsT, EFV02108.1, EFV02109.1, EFV02110.1
Mixed, incl. Sulfate reduction, and Protein catabolic process: EFV00610.1, EFV00611.1, EFV00612.1, EFV00613.1, EFV00614.1, EFV00615.1
Mixed, incl. 3-5 exonuclease, and Sigma factor activity: EFV00621.1, EFV00622.1, EFV00623.1, EFV00625.1, EFV00626.1, polA-2
Mixed, incl. Deubiquitinase activity, and DNA strand exchange activity: EFV02127.1, EFV02128.1, EFV02129.1, EFV02130.1, EFV02131.1, EFV02132.1, EFV02133.1, EFV02134.1, EFV02135.1, EFV02136.1, EFV02137.1, EFV00707.1, EFV00708.1, EFV00709.1, EFV00710.1, EFV00712.1, EFV00713.1
Mixed, incl. tRNA-specific adenosine deaminase activity, and Acetyltransferase (GNAT) family: EFV02131.1, EFV02132.1, EFV02133.1, EFV02134.1, EFV02135.1
Deubiquitinase activity, and DNA strand exchange activity: EFV02136.1, EFV02137.1, EFV00707.1, EFV00708.1, EFV00709.1, EFV00710.1, EFV00712.1, EFV00713.1
Mixed, incl. CAAX-box protein processing, and BamE-like: EFV00816.1, EFV00817.1, EFV00818.1, EFV00819.1, EFV00765.1, EFV00766.1, EFV00767.1, EFV00768.1, EFV00769.1, EFV00770.1, EFV00771.1
Mixed, incl. BamE-like, and Nitroreductase family: EFV00767.1, EFV00768.1, EFV00769.1, EFV00770.1, EFV00771.1
Mixed, incl. DNA modification, and DNA integration: EFV02905.1, EFV02906.1, EFV02907.1, EFV02908.1, EFV02909.1, EFV02836.1, EFV02837.1, EFV02838.1, EFV02834.1, EFV02835.1, EFV01560.1, EFV01845.1, EFV01846.1, EFV01847.1, EFV01848.1, EFV01849.1, EFV02001.1, EFV02002.1, EFV02003.1, EFV02004.1, agcS
Mixed, incl. DNA integration, and Endodeoxyribonuclease complex: EFV02905.1, EFV02906.1, EFV02907.1, EFV02908.1, EFV02909.1, EFV02836.1, EFV02837.1, EFV02838.1, EFV02834.1, EFV02835.1, EFV01560.1, EFV01845.1, EFV01846.1, EFV01847.1, EFV01848.1, EFV01849.1
Endodeoxyribonuclease complex, and methylated-DNA-[protein]-cysteine S-methyltransferase activity: EFV02905.1, EFV02906.1, EFV02907.1, EFV02908.1, EFV02909.1
Mixed, incl. tRNA endonuclease-like domain superfamily, and Nitroreductase family: EFV01845.1, EFV01846.1, EFV01847.1, EFV01848.1, EFV01849.1
Mixed, incl. Alanine transport, and RNA polymerase sigma-70 like: EFV02001.1, EFV02002.1, EFV02003.1, EFV02004.1, agcS
Mostly uncharacterized, incl. Von Willebrand factor A-like domain superfamily, and Excinuclease ABC activity: EFV02629.1, EFV02630.1, EFV02631.1, EFV02632.1, EFV02633.1, EFV02634.1, EFV00714.1, EFV00715.1, EFV00716.1, EFV00717.1, EFV00718.1, EFV00719.1
Mixed, incl. Von Willebrand factor A-like domain superfamily, and Disulfide oxidoreductase activity: EFV00715.1, EFV00716.1, EFV00717.1, EFV00718.1, EFV00719.1
Fatty acid biosynthesis: EFV02615.1, EFV01470.1, EFV01194.1, accB, accC, accD, accA, fabHA, EFV01294.1, fabD, fabG, fabF, fabZ, EFV01299.1, EFV01345.1, EFV00979.1
Mixed, incl. Excinuclease ABC activity, and Acetyltransferase (GNAT) domain: EFV02629.1, EFV02630.1, EFV02631.1, EFV02632.1, EFV02633.1, EFV02634.1
Mostly uncharacterized, incl. Metal ion transport, and N-acetyltransferase activity: EFV02590.1, EFV02591.1, EFV02592.1, EFV02593.1, EFV02597.1, EFV02598.1, EFV02600.1, EFV02601.1, EFV02602.1, EFV02478.1, EFV02479.1, EFV02480.1, EFV02482.1, EFV01523.1, EFV01524.1, EFV01647.1, EFV01825.1, EFV01826.1, EFV01909.1, EFV01910.1, EFV01911.1, EFV01944.1, EFV01945.1, EFV01946.1, EFV01947.1, EFV01948.1, EFV01465.1, EFV01466.1, EFV01471.1, EFV01472.1, EFV01473.1, EFV01474.1, EFV01475.1, EFV01476.1, EFV01477.1, EFV01478.1, EFV01479.1, EFV01078.1, EFV01079.1, EFV01080.1, EFV01082.1, EFV01149.1, EFV01150.1, EFV00973.1, EFV00986.1, EFV00988.1, EFV00559.1, EFV00560.1, EFV00561.1, EFV00562.1, EFV00563.1
Mostly uncharacterized, incl. Potassium ion transport, and N-acetyltransferase activity: EFV02590.1, EFV02591.1, EFV02592.1, EFV02593.1, EFV02597.1, EFV02598.1, EFV02600.1, EFV02601.1, EFV02602.1, EFV01523.1, EFV01524.1, EFV01825.1, EFV01826.1, EFV01909.1, EFV01910.1, EFV01911.1, EFV01465.1, EFV01466.1, EFV01471.1, EFV01472.1, EFV01473.1, EFV01474.1, EFV01475.1, EFV01476.1, EFV01477.1, EFV01478.1, EFV01479.1, EFV01078.1, EFV01079.1, EFV01080.1, EFV01082.1, EFV01149.1, EFV01150.1, EFV00973.1, EFV00986.1, EFV00988.1, EFV00559.1, EFV00560.1, EFV00561.1, EFV00562.1, EFV00563.1
Mostly uncharacterized, incl. Potassium ion transport, and Threonine/Serine exporter, ThrE: EFV02590.1, EFV02591.1, EFV02592.1, EFV02593.1, EFV02597.1, EFV02598.1, EFV02600.1, EFV02601.1, EFV02602.1, EFV01523.1, EFV01524.1, EFV01825.1, EFV01826.1, EFV01909.1, EFV01910.1, EFV01911.1, EFV01465.1, EFV01466.1, EFV01078.1, EFV01079.1, EFV01080.1, EFV01082.1, EFV01149.1, EFV01150.1, EFV00973.1, EFV00986.1, EFV00988.1, EFV00559.1, EFV00560.1, EFV00561.1, EFV00562.1, EFV00563.1
Mixed, incl. Potassium ion transport, and GNAT domain: EFV01825.1, EFV01826.1, EFV01909.1, EFV01910.1, EFV01911.1, EFV01465.1, EFV01466.1, EFV01078.1, EFV01079.1, EFV01080.1, EFV01082.1, EFV00986.1, EFV00559.1, EFV00560.1, EFV00561.1, EFV00562.1, EFV00563.1
Mixed, incl. Potassium ion transport, and YjjU-like: EFV01825.1, EFV01826.1, EFV01909.1, EFV01910.1, EFV01911.1, EFV01465.1, EFV01466.1, EFV01078.1, EFV01079.1, EFV01080.1, EFV01082.1, EFV00986.1
Potassium ion transport, and YjjU-like: EFV01078.1, EFV01079.1, EFV01080.1, EFV01082.1, EFV00986.1
Fatty acid metabolism, and Fatty acid synthase activity: accB, accC, accD, accA, fabHA, fabD, fabG, fabF, fabZ, EFV00979.1
Mixed, incl. Response to herbicide, and Putative TM nitroreductase: EFV00559.1, EFV00560.1, EFV00561.1, EFV00562.1, EFV00563.1
Fatty acid synthase activity: fabHA, fabD, fabG, fabF, fabZ
Mixed, incl. Threonine/Serine exporter, ThrE, and Lysine degradation: EFV02590.1, EFV02591.1, EFV02592.1, EFV02593.1, EFV02597.1, EFV02598.1, EFV02600.1, EFV02601.1, EFV02602.1, EFV00973.1
Threonine/Serine exporter, ThrE, and Lysine degradation: EFV02597.1, EFV02598.1, EFV02600.1, EFV02601.1, EFV02602.1
Mixed, incl. Type II CAAX prenyl endopeptidase Rce1-like, and Primosome complex: EFV01471.1, EFV01472.1, EFV01473.1, EFV01474.1, EFV01475.1
Mixed, incl. YgjP-like, metallopeptidase domain, and Transmembrane protein TMEM64: EFV02478.1, EFV02479.1, EFV02480.1, EFV02482.1, EFV01647.1, EFV01944.1, EFV01945.1, EFV01946.1, EFV01947.1, EFV01948.1
Mixed, incl. Transmembrane protein TMEM64, and Transition metal ion transport: EFV01944.1, EFV01945.1, EFV01946.1, EFV01947.1, EFV01948.1
YgjP-like, metallopeptidase domain, and Protein of unknown function DUF1097: EFV02478.1, EFV02479.1, EFV02480.1, EFV02482.1, EFV01647.1
Mixed, incl. Pantothenate biosynthesis, and Pyridoxal phosphate-dependent transferase, small domain: EFV02453.1, EFV02454.1, EFV02455.1, EFV02456.1, EFV02457.1, EFV02458.1, EFV02459.1, EFV02460.1, panB, panC, panD, EFV02464.1, EFV02465.1, EFV01950.1, EFV01951.1, EFV01952.1, EFV01953.1, EFV01954.1, EFV01955.1, EFV01956.1, EFV01957.1, EFV01958.1, EFV01156.1, EFV01157.1, EFV01158.1, EFV01159.1, EFV01160.1, EFV01161.1, EFV01162.1, EFV00849.1, EFV00851.1, EFV00852.1, pepD-2
Mixed, incl. Pantothenate biosynthesis, and Pyridoxal phosphate-dependent transferase, small domain: EFV02453.1, EFV02454.1, EFV02455.1, EFV02456.1, EFV02457.1, EFV02458.1, EFV02459.1, EFV02460.1, panB, panC, panD, EFV02464.1, EFV02465.1, EFV01156.1, EFV01157.1, EFV01158.1, EFV01159.1, EFV01160.1, EFV01161.1, EFV01162.1, EFV00849.1, EFV00851.1, EFV00852.1, pepD-2
Mixed, incl. Pantothenate biosynthesis, and Transsulfuration: EFV02453.1, EFV02454.1, EFV02455.1, EFV02456.1, EFV02457.1, EFV02458.1, EFV02459.1, EFV02460.1, panB, panC, panD, EFV02464.1, EFV02465.1
Pantothenate biosynthesis, and Transsulfuration: EFV02458.1, EFV02459.1, EFV02460.1, panB, panC, panD
Mixed, incl. ECF-type riboflavin transporter, S component: EFV02453.1, EFV02454.1, EFV02455.1, EFV02456.1, EFV02457.1
CoA carboxylase activity: accB, accC, accD, accA, EFV00979.1
Mixed, incl. Selenocompound metabolism, and Coenzyme F420 binding: EFV01156.1, EFV01157.1, EFV01158.1, EFV01159.1, EFV01160.1, EFV01161.1, EFV01162.1
